# Protein export - Streptomyces gardneri
KEGG pathway sgx03060
Organism: Streptomyces gardneri (Prokaryotes > Bacteria > Actinomycetota > Streptomyces)
Derived from the reference map by orthology, which does not show that the pathway is active here.
Class: Genetic Information Processing > Folding, sorting and degradation

The protein export is the active transport of proteins from the cytoplasm to the exterior of the cell, or to the periplasmic compartment in Gram-negative bacteria. The sec dependent pathway is the general protein export system that transports newly synthesized proteins into or across the cell membrane. The translocation channel is formed from a conserved trimeric membrane protein complex, called the Sec61/SecY complex. The twin-arginine translocation (Tat) pathway is another protein transport system that transports folded proteins in bacteria, archaea, and chloroplasts. Many Tat systems comprise three functionally different membrane proteins, TatA, TatB, and TatC, but TatA and TatE seem to have overlapping functions, with TatA having by far the more important role.

Genes
* secY (H4W23_24290): preprotein translocase subunit SecY [K03076]
* secE (H4W23_23990): preprotein translocase subunit SecE [K03073]
* secG (H4W23_09795): preprotein translocase subunit SecG [K03075]
* secD (H4W23_07450): protein translocase subunit SecD [K03072]
* secF (H4W23_07445): protein translocase subunit SecF [K03074]
* secD (H4W23_02955): protein translocase subunit SecD [K12257]
* yajC (H4W23_07455): preprotein translocase subunit YajC [K03210]
* yidC (H4W23_15205): membrane protein insertase YidC [K03217]
* yidC (H4W23_20355): membrane protein insertase YidC [K03217]
* secA (H4W23_15870): preprotein translocase subunit SecA [K03070; EC 7.4.2.8]
* ffh (H4W23_28635): signal recognition particle protein [K03106; EC 3.6.5.4]
* ffs (H4W23_21175): signal recognition particle sRNA small type [K01983]
* ftsY (H4W23_28605): signal recognition particle-docking protein FtsY [K03110]
* H4W23_10770: ArsA family ATPase [K01551; EC 7.3.2.7, 7.3.-.-]
* H4W23_40075: hypothetical protein [K03116]
* tatA (H4W23_08060): Sec-independent protein translocase subunit TatA [K03116]
* H4W23_26455: Sec-independent protein translocase subunit TatB [K03117]
* tatC (H4W23_08055): twin-arginine translocase subunit TatC [K03118]
* lepB (H4W23_28680): signal peptidase I [K03100; EC 3.4.21.89]
* lepB (H4W23_28685): signal peptidase I [K03100; EC 3.4.21.89]
* lepB (H4W23_28690): signal peptidase I [K03100; EC 3.4.21.89]
* lepB (H4W23_28695): signal peptidase I [K03100; EC 3.4.21.89]
* lepB (H4W23_38695): signal peptidase I [K03100; EC 3.4.21.89]
* lepB (H4W23_06620): signal peptidase I [K03100; EC 3.4.21.89]
* H4W23_10480: signal peptidase II [K03101; EC 3.4.23.36]
* H4W23_13010: signal peptidase II [K03101; EC 3.4.23.36]
